MapMan bin: Phytohormone action > jasmonic acid > biosynthesis
Species: Brassica rapa
Database: MapMan bin assignment (PLAZA 5.0)
Identifier: 11.7.1
Parent bin: Phytohormone action > jasmonic acid
Child terms with annotated genes: Phytohormone action > jasmonic acid > biosynthesis > phospholipase A (DAD1) (1); Phytohormone action > jasmonic acid > biosynthesis > 13-lipoxygenase (LOX) (9); Phytohormone action > jasmonic acid > biosynthesis > allene oxidase synthase (AOS) (1); Phytohormone action > jasmonic acid > biosynthesis > allene oxidase cyclase (AOC) (5); Phytohormone action > jasmonic acid > biosynthesis > oxophytodienoate export protein (JASSY) (3); Phytohormone action > jasmonic acid > biosynthesis > oxophytodienoate reductase (OPR3) (1); Phytohormone action > jasmonic acid > biosynthesis > OPC-8:CoA synthetase (ACS) (8); Phytohormone action > jasmonic acid > biosynthesis > OPC-8:CoA oxidase (ACX1) (2); Phytohormone action > jasmonic acid > biosynthesis > acyl-CoA thioesterase (ACH) (3)

Phytohormone action > jasmonic acid > biosynthesis > phospholipase A (DAD1) (1):
- BraA05t19471Z

Phytohormone action > jasmonic acid > biosynthesis > 13-lipoxygenase (LOX) (9):
BraA02t06313Z, BraA02t06494Z, BraA02t06853Z, BraA07t30270Z, BraA07t30850Z, BraA07t30851Z, BraA07t30873Z, BraA08t35022Z, BraA09t41410Z

Phytohormone action > jasmonic acid > biosynthesis > allene oxidase synthase (AOS) (1):
BraA02t07768Z

Phytohormone action > jasmonic acid > biosynthesis > allene oxidase cyclase (AOC) (5):
- BraA06t27168Z
- BraA09t38089Z
- BraA09t38087Z
- BraA06t27169Z
- BraA08t35160Z

Phytohormone action > jasmonic acid > biosynthesis > oxophytodienoate export protein (JASSY) (3):
- BraA07t29131Z
- BraA07t31251Z
- BraA08t34735Z

Phytohormone action > jasmonic acid > biosynthesis > oxophytodienoate reductase (OPR3) (1):
BraA03t13614Z

Phytohormone action > jasmonic acid > biosynthesis > OPC-8:CoA synthetase (ACS) (8):
BraA06t24758Z BraA06t24759Z BraA07t29301Z BraA07t29302Z BraA08t34870Z BraA08t34872Z BraA08t34873Z BraA08t34874Z

Phytohormone action > jasmonic acid > biosynthesis > OPC-8:CoA oxidase (ACX1) (2):
- BraA03t11221Z
- BraA01t01975Z

Phytohormone action > jasmonic acid > biosynthesis > acyl-CoA thioesterase (ACH) (3):
- BraA02t07405Z
- BraA03t12385Z
- BraA10t42310Z
